CLEC7A (Dectin-1) signaling

Organism: Sus scrofa
Source: Reactome R-SSC-5607764

Inferred computationally, by protein orthology, from the curated human pathway; names of forms and residue numbers follow that pathway's proteins.

Parent pathway: C-type lectin receptors (CLRs)
Contains the pathways:
- Dectin-1 mediated noncanonical NF-kB signaling
- CLEC7A (Dectin-1) induces NFAT activation
- CLEC7A/inflammasome pathway

Evidence (PubMed): 14698225, 23570314, 19122653, 19223162, 12719479, 15956283, 12719478, 21525931

Steps, following the curated links (steps without a link are placed after those that make their inputs):

Step 1: p-Y753,Y759-PLCG2 translocates from cytosol to plasma membrane
Reaction: phospho-PLCG2 {O4'-phospho-L-tyrosine at 753, O4'-phospho-L-tyrosine at 759} [cytosol] → phospho-PLCG2 {O4'-phospho-L-tyrosine at 753, O4'-phospho-L-tyrosine at 759} [plasma membrane]
Evidence (PubMed): 8972730, 11606584, 11395409
Leads to: step 2

Step 2: p-Y753,Y759-PLCG2 hydrolyses PIP2
Reaction: PIP2 [plasma membrane] + H2O [cytosol] → IP3 [cytosol] + DAGs [plasma membrane]
Catalysed by: phospho-PLCG2 {O4'-phospho-L-tyrosine at 753, O4'-phospho-L-tyrosine at 759} [plasma membrane], phosphatidylinositol-4,5-bisphosphate phospholipase C activity (EC 3.1.4.11)
Where:
  PIP2 = 1-phosphatidyl-1D-myo-inositol 4,5-bisphosphate(5-)
  IP3 = 1D-myo-inositol 1,4,5-trisphosphate(6-)
  DAGs = diglyceride
Evidence (PubMed): 7612269
Leads to: step 3

Step 3: PKC-delta translocates to plasma membrane
Reaction: DAGs [plasma membrane] + p-T507,S645,S664-PRKCD [cytosol] → DAGs:p-T507,S645,S664-PRKCD [plasma membrane]
Where:
  p-T507,S645,S664-PRKCD: with O-phospho-L-threonine at 507, O-phospho-L-serine at 645, O-phospho-L-serine at 664
  DAGs:p-T507,S645,S664-PRKCD = complex of DAGs, p-T507,S645,S664-PRKCD
Evidence (PubMed): 15105418, 9889098, 7499357, 12473183, 9305920, 19934406, 22265677, 8749392
Leads to: step 4

Step 4: PKC-delta is activated
Reaction: DAGs:p-T507,S645,S664-PRKCD → DAGs:active p-T507,S645,S664-PRKCD
Location: plasma membrane
Where:
  DAGs:active p-T507,S645,S664-PRKCD = complex of DAGs, p-T507,S645,S664-PRKCD(1-676)
  p-T507,S645,S664-PRKCD(1-676): with O-phospho-L-threonine at 507, O-phospho-L-serine at 645, O-phospho-L-serine at 664
Evidence (PubMed): 15105418, 19934406
Leads to: step 5

Step 5: PKC-delta phosphorylates CARD9
Reaction: ATP [cytosol] + CARD9 [plasma membrane] → ADP [cytosol] + phospho-CARD9 [plasma membrane]
Catalysed by: DAGs:active p-T507,S645,S664-PRKCD [plasma membrane], diacylglycerol-dependent, calcium-independent serine/threonine kinase activity (EC 2.7.11.13)
Where:
  phospho-CARD9: with O-phospho-L-threonine at 231
Evidence (PubMed): 16862125, 19359218, 19864672, 22265677, 20538615
Leads to: step 6

Step 6: CARD9 oligomerizes
Reaction: phospho-CARD9 [plasma membrane] + 2 CARD9 [cytosol] → p-T231-CARD9 oligomer [plasma membrane]
Evidence (PubMed): 19359218, 11053425
Leads to: step 7

Step 7: BCL10 binds CARD9
Reaction: BCL10 [cytosol] + p-T231-CARD9 oligomer [plasma membrane] → p-T231-CARD9 oligomer:BCL10 [plasma membrane]
Where:
  p-T231-CARD9 oligomer:BCL10 = complex of BCL10, p-T231-CARD9 oligomer
Evidence (PubMed): 11053425
Leads to: step 8

Step 8: BCL10 oligomerizes
Reaction: 2 BCL10 [cytosol] + p-T231-CARD9 oligomer:BCL10 [plasma membrane] → p-T231-CARD9:BCL10 oligomers [plasma membrane]
Where:
  p-T231-CARD9:BCL10 oligomers = complex of BCL10 oligomer, p-T231-CARD9 oligomer
Evidence (PubMed): 10187770
Leads to: step 9

Step 9: MALT1 binds BCL10
Reaction: MALT1 [cytosol] + p-T231-CARD9:BCL10 oligomers [plasma membrane] → p-T231-CARD9:BCL10 oligomers:MALT1 [plasma membrane]
Where:
  p-T231-CARD9:BCL10 oligomers:MALT1 = complex of MALT1, p-T231-CARD9:BCL10 oligomers
Evidence (PubMed): 11090634, 11262391
Leads to: step 10

Step 10: MALT1 oligomerizes
Reaction: 2 MALT1 [cytosol] + p-T231-CARD9:BCL10 oligomers:MALT1 [plasma membrane] → p-T231-CARD9:BCL10:MALT1 oligomers [plasma membrane]
Where:
  p-T231-CARD9:BCL10:MALT1 oligomers = complex of MALT1 oligomer, p-T231-CARD9:BCL10 oligomers
Evidence (PubMed): 24074955, 21966355, 18285772, 11262391
Leads to: step 11

Step 11: TRAF6 binds MALT1 oligomers
Reaction: p-T231-CARD9:BCL10:MALT1 oligomers [plasma membrane] + TRAF6 [cytosol] → p-T231-CARD9:BCL10:MALT1 oligomers:TRAF6 [plasma membrane]
Where:
  p-T231-CARD9:BCL10:MALT1 oligomers:TRAF6 = complex of p-T231-CARD9:BCL10:MALT1 oligomers, TRAF6
Evidence (PubMed): 23148225, 15125833
Leads to: step 12

Step 12: TRAF6 oligomerizes
Reaction: 2 TRAF6 [cytosol] + p-T231-CARD9:BCL10:MALT1 oligomers:TRAF6 [plasma membrane] → p-T231-CARD9:BCL10:MALT1:TRAF6 oligomers [plasma membrane]
Where:
  p-T231-CARD9:BCL10:MALT1:TRAF6 oligomers = complex of p-T231-CARD9:BCL10:MALT1 oligomers, TRAF6 oligomer
Evidence (PubMed): 15125833
Leads to: step 13

Step 13: TRAF6 oligomer autoubiquitinates
Reaction: p-T231-CARD9:BCL10:MALT1:TRAF6 oligomers [plasma membrane] + K63polyUb [cytosol] + UBE2N:UBE2V1 [cytosol] + ATP [cytosol] → UBE2N:UBE2V1 [cytosol] + PPi [cytosol] + p-T231-CARD9:BCL10:MALT1:K63polyUb-TRAF6 oligomers [plasma membrane] + AMP [cytosol]
Catalysed by: p-T231-CARD9:BCL10:MALT1:TRAF6 oligomers [plasma membrane], ubiquitin-protein transferase activity (active unit: TRAF6) (EC 6.3.2.19)
Where:
  UBE2N:UBE2V1 = complex of UBE2N, UBE2V1
  p-T231-CARD9:BCL10:MALT1:K63polyUb-TRAF6 oligomers = complex of p-T231-CARD9:BCL10:MALT1 oligomers, K63polyUb-TRAF6 oligomer
Evidence (PubMed): 17135271, 11057907
Leads to: step 14

Step 14: TRIKA2 binds K63polyUb-TRAF6 oligomer
Reaction: TAK1 complex [cytosol] + p-T231-CARD9:BCL10:MALT1:K63polyUb-TRAF6 oligomers [plasma membrane] → p-T231-CARD9:BCL10:MALT1:K63polyUb-TRAF6 oligomers:TRIKA2 [plasma membrane]
Where:
  TAK1 complex = complex of TAB1, MAP3K7, TAB2,TAB3
  TAB2,TAB3 = any of TAB2, TAB3
  p-T231-CARD9:BCL10:MALT1:K63polyUb-TRAF6 oligomers:TRIKA2 = complex of TAK1 complex, p-T231-CARD9:BCL10:MALT1:K63polyUb-TRAF6 oligomers
Evidence (PubMed): 17496917, 14633987, 15327770, 19955178, 17158449, 10882101
Follows, from another pathway: Auto-ubiquitination of TRAF6 (in FCERI mediated NF-kB activation)
Leads to: step 15

Step 15: K63polyUb-TRAF6 ubiquitinates TAK1
Reaction: p-T231-CARD9:BCL10:MALT1:K63polyUb-TRAF6 oligomers:TRIKA2 [plasma membrane] + UBE2N:UBE2V1 [cytosol] + K63polyUb [cytosol] + ATP [cytosol] → p-T231-CARD9:BCL10:MALT1:K63polyUb-TRAF6 oligomers:TAB1:TAB2/TAB3:K63polyUb-34,158-TAK1 [plasma membrane] + UBE2N:UBE2V1 [cytosol] + PPi [cytosol] + AMP [cytosol]
Catalysed by: p-T231-CARD9:BCL10:MALT1:K63polyUb-TRAF6 oligomers:TRIKA2 [plasma membrane], ubiquitin-protein transferase activity (active unit: TRAF6) (EC 6.3.2.19)
Where:
  p-T231-CARD9:BCL10:MALT1:K63polyUb-TRAF6 oligomers:TAB1:TAB2/TAB3:K63polyUb-34,158-TAK1 = complex of TAB1:TAB2/TAB3:K63polyUb-34,158-TAK1, p-T231-CARD9:BCL10:MALT1:K63polyUb-TRAF6 oligomers
  TAB1:TAB2/TAB3:K63polyUb-34,158-TAK1 = complex of TAB1, TAB2,TAB3, K63polyUb-34,158-TAK1 (MAP3K7)
  K63polyUb-34,158-TAK1 (MAP3K7): with ubiquitinylated lysine at 34, ubiquitinylated lysine at 158
Evidence (PubMed): 22069318, 20038579
Leads to: step 16

Step 16: K63polyUb-TAK1 autophosphorylates
Reaction: p-T231-CARD9:BCL10:MALT1:K63polyUb-TRAF6 oligomers:TAB1:TAB2/TAB3:K63polyUb-34,158-TAK1 [plasma membrane] + 4 ATP [cytosol] → 4 ADP [cytosol] + p-T231-CARD9:BCL10:MALT1:K63polyUb-TRAF6 oligomers:TAB1:TAB2/TAB3:K63polyUb-34,158-p3Y,1S-TAK1 [plasma membrane]
Catalysed by: p-T231-CARD9:BCL10:MALT1:K63polyUb-TRAF6 oligomers:TAB1:TAB2/TAB3:K63polyUb-34,158-TAK1 [plasma membrane], protein serine/threonine kinase activity (active unit: K63polyUb-34,158-TAK1 (MAP3K7)) (EC 2.7.11.-)
Where:
  p-T231-CARD9:BCL10:MALT1:K63polyUb-TRAF6 oligomers:TAB1:TAB2/TAB3:K63polyUb-34,158-p3Y,1S-TAK1 = complex of TAB1:TAB2,TAB3:K63polyUb-34,158-p-T178,184,187,S192-TAK1, p-T231-CARD9:BCL10:MALT1:K63polyUb-TRAF6 oligomers
  TAB1:TAB2,TAB3:K63polyUb-34,158-p-T178,184,187,S192-TAK1 = complex of TAB1, TAB2,TAB3, phospho-K63polyUb-34,158-p-T178,184,187,S192-TAK1 (MAP3K7)
  phospho-K63polyUb-34,158-p-T178,184,187,S192-TAK1 (MAP3K7): with ubiquitinylated lysine at 34, ubiquitinylated lysine at 158, O-phospho-L-threonine at 178, O-phospho-L-threonine at 184, O-phospho-L-threonine at 187, O-phospho-L-serine at 192
Evidence (PubMed): 20538596
Leads to: step 17

Step 17: K63polyUb-p-3T,1S-TAK1 phosphorylates IKK-beta
Reaction: CHUK:IKBKB:IKBKG + 2 ATP → 2 ADP + CHUK:p-S177,S181-IKBKB:IKBKG
Location: cytosol
Catalysed by: p-T231-CARD9:BCL10:MALT1:K63polyUb-TRAF6 oligomers:TAB1:TAB2/TAB3:K63polyUb-34,158-p3Y,1S-TAK1 [plasma membrane], protein serine/threonine kinase activity (active unit: phospho-K63polyUb-34,158-p-T178,184,187,S192-TAK1 (MAP3K7)) (EC 2.7.11.-)
Where:
  CHUK:IKBKB:IKBKG = complex of IKBKB, IKBKG, CHUK
  CHUK:p-S177,S181-IKBKB:IKBKG = complex of phospho-IKBKB, IKBKG, CHUK
  phospho-IKBKB: with O-phospho-L-serine at 177, O-phospho-L-serine at 181
Evidence (PubMed): 11325957, 17047224, 11460167, 14514672, 20300203
Leads to: step 18

Step 18: Ubiquitination of NEMO by TRAF6
Reaction: UBE2N:UBE2V1 + K63polyUb + CHUK:p-S177,S181-IKBKB:IKBKG → CHUK:p-S177,S181-IKBKB:pUb-IKBKG + UBE2N:UBE2V1
Location: cytosol
Catalysed by: Ub-TRAF6 trimer bound to CBM complex [plasma membrane], ubiquitin-protein transferase activity (active unit: K63polyUb-TRAF6) (EC 6.3.2.19)
Where:
  CHUK:p-S177,S181-IKBKB:pUb-IKBKG = complex of K63polyUb-IKBKG, phospho-IKBKB, CHUK
  K63polyUb-IKBKG: with ubiquitinylated lysine at 321, ubiquitinylated lysine at 325, ubiquitinylated lysine at 326, ubiquitinylated lysine
  Ub-TRAF6 trimer bound to CBM complex = complex of MALT1 trimer bound to Bcl10 and CARMA1 trimer, 3 K63polyUb-TRAF6
  MALT1 trimer bound to Bcl10 and CARMA1 trimer = complex of MALT1 trimer, Bcl10 trimer bound to CARMA1 trimer
  MALT1 trimer = complex of 3 MALT1
  Bcl10 trimer bound to CARMA1 trimer = complex of CARMA1 trimer, 3 phospho-BCL10
  CARMA1 trimer = complex of PDK1:PIP2,PIP3, 3 phospho-CARD11 {O-phospho-L-serine at 559}
  PDK1:PIP2,PIP3 = complex of PIP3, PI(3,4)P2, PDPK1
  PIP3, PI(3,4)P2 = any of PIP3, PI(3,4)P2
  PIP3 = 1-phosphatidyl-1D-myo-inositol 3,4,5-trisphosphate(7-)
  PI(3,4)P2 = 1-phosphatidyl-1D-myo-inositol 3,4-bisphosphate
  phospho-BCL10: with phosphorylated residue
  K63polyUb-TRAF6: with ubiquitinylated lysine at 124
Evidence (PubMed): 17728323, 17047224, 19136968
Follows, from another pathway: Activation of IKK complex (in Downstream TCR signaling); Phosphorylation of IKK-beta by TAK1 (in FCERI mediated NF-kB activation)
Leads to: step 19

Step 19: p-S177,S181-IKKB:IKKA:pUb-NEMO phosphorylates IkB-alpha:NF-kB
Reaction: 2 ATP + IkB(alpha):NF-kB complex → 2 ADP + p-S32,36-IkB-alpha:NF-kB complex
Location: cytosol
Catalysed by: CHUK:p-S177,S181-IKBKB:pUb-IKBKG, protein serine/threonine kinase activity (active unit: phospho-IKBKB) (EC 2.7.11.-)
Where:
  IkB(alpha):NF-kB complex = complex of NFKBIA, NFKB1(1-433):RELA
  NFKB1(1-433):RELA = complex of NFKB1(1-433), RELA
  p-S32,36-IkB-alpha:NF-kB complex = complex of NFKB1(1-433):RELA, phospho-NFKBIA {O-phospho-L-serine at 32, O-phospho-L-serine at 36}
Evidence (PubMed): 17363905, 15371334, 8601309, 9252186, 15145317, 10837071
Leads on, in another pathway, to: NF-kB migrates to the nucleus and turns on transcription (in NF-kB is activated and signals survival)

Step 20: 26S proteasome processes K48PolyUb-K21,22-p-S32,36-IkBA:NF-kB complex to form NF-kB complex
Reaction: K48PolyUb-K21,22-p-S32,36-IkBA:NF-kB complex → NFKB1(1-433):RELA
Location: cytosol
Catalysed by: 26S proteasome, endopeptidase activity
Where:
  K48PolyUb-K21,22-p-S32,36-IkBA:NF-kB complex = complex of NFKB1(1-433):RELA, phospho-NFKBIA {O-phospho-L-serine at 32, O-phospho-L-serine at 36, ubiquitinylated lysine at 21, ubiquitinylated lysine at 22}
  26S proteasome = complex of 20S core particle, 19S regulatory particle
  20S core particle = complex of 2 20S CP inner ring, 2 20S CP outer ring
  20S CP inner ring = complex of PSMB3, PSMB1, PSMB2, Ghost homologue of PSMB4, Ghost homologue of PSMB6, A0A286ZS34, PSMB7
  20S CP outer ring = complex of Ghost homologue of PSMA1, Ghost homologue of PSMA4, PSMA6, PSMA3, PSMA7, Ghost homologue of PSMA2, Ghost homologue of PSMA5
  19S regulatory particle = complex of 19S RP base, 19S RP lid
  19S RP base = complex of ADRM1, PSMC4:PSMC5, PSMD1, PSMC2:PSMC1:PSMD2, PSMC3:PSMC6
  PSMC4:PSMC5 = complex of Ghost homologue of PSMC5, PSMC4
  PSMC2:PSMC1:PSMD2 = complex of PSMD2, PSMC2:PSMC1
  PSMC2:PSMC1 = complex of PSMC2, PSMC1
  PSMC3:PSMC6 = complex of PSMC3, PSMC6
  19S RP lid = complex of PSMD8, 19S RP lid particle 2
  19S RP lid particle 2 = complex of 19S RP lid particle 3, 19S RP Lid Module 1
  19S RP lid particle 3 = complex of PSMD6, PSMD3, Ghost homologue of SEM1
  19S RP Lid Module 1 = complex of PSMD11, PSMD7:PSMD12:PSMD13:PSMD14
  PSMD7:PSMD12:PSMD13:PSMD14 = complex of PSMD12, PSMD7, PSMD14, PSMD13
Evidence (PubMed): 27203180, 9990853, 24854014, 9362451
Leads to: step 21

Step 21: Released NF-kB complex is transported to the nucleus
Reaction: NFKB1(1-433):RELA [cytosol] → NFKB1(1-433):RELA [nucleoplasm]
Evidence (PubMed): 17072321

Step 22: SRC kinase phosphorylates CLEC7A:1,3-beta-D-glucan
Reaction: ATP [cytosol] + CLEC7A:1,3-beta-D-glucan [plasma membrane] → ADP [cytosol] + 1,3-beta-D-glucan:p-Y15-CLEC7A [plasma membrane]
Catalysed by: SRC-1 [plasma membrane], protein tyrosine kinase activity (active unit: SRC-1) (EC 2.7.10.2)
Where:
  CLEC7A:1,3-beta-D-glucan = complex of CLEC7A, zymosan
  zymosan = (1->3)-beta-D-glucan
  1,3-beta-D-glucan:p-Y15-CLEC7A = complex of phospho-CLEC7A, zymosan
  phospho-CLEC7A: with O4'-phospho-L-tyrosine at 15
Evidence (PubMed): 10779524, 20193029, 15845454, 21525931, 16341139

Genes (sub-pathways included) (64): A0A286ZS34, A0A287AFR7, A0A5G2QZC6, ADRM1, BCL10, CARD11, CARD9, CASP8, CHUK, CLEC7A, IKBKB, IKBKG, IL1B, LOC110255300, LOC110258578, MALT1, MAP3K14, MAP3K7, NFATC1, NFATC2, NFATC3, NFKB1, NFKB2, NFKBIA, PDPK1, PLCG2, PPP3CA, PPP3CB, PPP3R1, PRKCD, PSMA3, PSMA6, PSMA7, PSMB1, PSMB2, PSMB3, PSMB7, PSMC1, PSMC2, PSMC3, PSMC4, PSMC6, PSMD1, PSMD11, PSMD12, PSMD13, PSMD14, PSMD2, PSMD3, PSMD6, PSMD7, PSMD8, PYCARD, RELA, RELB, RPS27A, SRC, TAB1, TAB2, TAB3, TRAF6, UBA52, UBC, UBE2V1